detoxification of reactive carbonyls in chloroplasts

Organism: Solanum melongena
Source: EggplantCyc enzyme list, placed on PMN pathways by enzyme name (computationally predicted pathway/genome database)

Reactions in order:
1. acrolein + NADPH + H+ <=> allyl alcohol + NADP+ (EC 1.1.1.54; ALLYL-ALCOHOL-DEHYDROGENASE-RXN)
   enzyme: acrolein aldehyde reductase, encoded by SME2.5_05917.1_G00003.1, SME2.5_06721.1_G00006.1, SME2.5_07922.1_G00001.1
2. acrolein + NADPH + H+ => 1-propanal + NADP+ (EC 1.3.1; RXN-12281)
   no enzyme is linked to this step in the database
3. H+ + methylglyoxal + NADPH => hydroxyacetone + NADP+ (EC 1.1.1.21; RXN0-4281)
   enzyme: methylglyoxal reductase, encoded by SME2.5_00192.1_G00013.1, SME2.5_00386.1_G00012.1, SME2.5_00386.1_G00013.1, SME2.5_05917.1_G00003.1, SME2.5_06721.1_G00006.1, SME2.5_07922.1_G00001.1, SME2.5_00013.1_G00011.1
4. (Z)-3-hexanal + NADPH + H+ => (Z)-hex-3-en-ol + NADP+ (EC 1.1.1; RXN-12300)
   enzyme: cis-3-hexenal reducatase, encoded by SME2.5_00192.1_G00013.1, SME2.5_00386.1_G00012.1, SME2.5_00386.1_G00013.1, SME2.5_00013.1_G00011.1
5. (E)-2-hexenal + NADPH + H+ => (E)-2-hexenol + NADP+ (EC 1.1.1.2; RXN-12299)
   enzyme: trans-2-hexenal reductase, encoded by SME2.5_00192.1_G00013.1, SME2.5_00386.1_G00012.1, SME2.5_00386.1_G00013.1, SME2.5_05917.1_G00003.1, SME2.5_06721.1_G00006.1, SME2.5_07922.1_G00001.1, SME2.5_00013.1_G00011.1
6. (E)-2-pentenal + NADPH + H+ => (E)-2-pentenol + NADP+ (EC 1.1.1; RXN-12297)
   enzyme: trans-2-pentenal reductase, encoded by SME2.5_00192.1_G00013.1, SME2.5_00386.1_G00012.1, SME2.5_00386.1_G00013.1, SME2.5_05917.1_G00003.1, SME2.5_06721.1_G00006.1, SME2.5_07922.1_G00001.1, SME2.5_00013.1_G00011.1
7. trans-4-hexen-3-one + NADPH + H+ => hexan-3-one + NADP+ (EC 1.3.1; RXN-12296)
   no enzyme is linked to this step in the database
8. pent-1-en-3-one + NADPH + H+ => 1-pentan-3-one + NADP+ (EC 1.3.1; RXN-12295)
   no enzyme is linked to this step in the database
9. but-1-en-3-one + NADPH + H+ => butan-2-one + NADP+ (EC 1.3.1; RXN-12293)
   no enzyme is linked to this step in the database
10. (Z)-but-2-enal + NADPH + H+ => 1-butanal + NADP+ (EC 1.3.1; RXN-12292)
   no enzyme is linked to this step in the database

Genes (7): SME2.5_05917.1_G00003.1, SME2.5_06721.1_G00006.1, SME2.5_07922.1_G00001.1, SME2.5_00192.1_G00013.1, SME2.5_00386.1_G00012.1, SME2.5_00386.1_G00013.1, SME2.5_00013.1_G00011.1

Identifier: PWY-6786
Synonyms: detoxification of small reactive electrophile species in chloroplasts
Pathway class: Metabolic Clusters; Detoxification
Linked pathways: (Z)-3-hexanal -> lipid peroxidation; (E)-2-pentenal -> lipid peroxidation; pent-1-en-3-one -> lipid peroxidation; (E)-2-hexenal -> lipd peroxidation; trans-4-hexen-3-one -> lipid peroxidation; but-1-en-3-one -> lipid peroxidation; (Z)-but-2-enal -> lipid peroxidation; acrolein -> lipid peroxidation
Evidence in the reference record: author statement, experimental
References: PMID 21169366, 19616008

Summary (from the reference record of this pathway):
General Background Oxidative stress in plants often occurs in response to biotic and abiotic stresses. The reactive oxygen species that form under oxidative stress can damage numerous biomolecules, including proteins and lipids. The chloroplast, an organelle often subject to oxidative stress, contains a high proportion of linolenic and linoleic acids in its membrane. When these prevalent fatty acids undergo lipid peroxidation, a variety of short-chain carbonyls may be formed. A subset of these, α,β-unsaturated carbonyls, such as acrolein are known to cause damage to cells and tissues. In chloroplasts, this damage can threaten to disrupt to vital process of photosynthesis [PMID 18538576, 19578873, 12694595]. Therefore, several mechnisms for detoxifying these reactive carbonyl compounds are present in chloroplasts [PMID 21169366]. Glutathione-S-transferase (GST)-based modification of toxic compounds is one robust system that is supported by high levels of glutathione in the chloroplast. But, there is evidence that compounds such as acrolein reduce the rate of photosynthesis when glutathione needed for detoxification in not available to allow the function of several Calvin cycle enzymes [PMID 19578873]. The NADPH-dependent set of reactions depicted in this metabolic cluster provide another means for reducing the toxicity of reactive eletrophilic carbonyl compounds in the chloroplast [PMID 21169366, 19616008]. Similar pathways for detoxification are likely to exist in the mitochondria and cytosol, but, they will be carried out by a set of related enzymes present in those compartments [PMID 21169366]. About This Pathway Two different type of enzymatic activities that can be used to minimize the threat posed by reactive carbonyl compounds are shown in this metabolic cluster. AOR acts to reduce the the unsaturated bond on α,β-unsaturated carbonyls, leading to the production of saturated ketones and aldehydes. Although the action of this enzyme is important, it cannot detoxify the whole assortment of reactive carbonyl compounds on its own. First, it does not show strong activity against α,β-unsaturated carbonyls that have more than 5 carbons. Second, the saturated aldehydes produced by AOR can also be dangerous to the plant. Therefore, additional enzymes with over-lapping substrate specificities, namely, a chloroplastic aldo-keto reductase and chloroplastic aldehyde reductase contribute to the protection of this organelle by reducing the carbonyl groups on toxic compounds to yield the corresponding alcohols [PMID 21169366, 19616008].
